Organism: Cenchrus purpureus
Source: MapMan bin assignment (PLAZA 5.0)

F-type (2):
GWHGAORA052398, GWHGAORA018153

Plastidial (3):
GWHGAORA048642, GWHGAORA064636, GWHGAORA007148

H-type (26):
GWHGAORA050527, GWHGAORA063265, GWHGAORA004312, GWHGAORA009466, GWHGAORA046908, GWHGAORA000765, GWHGAORA021240, GWHGAORA033761, GWHGAORA046909, GWHGAORA021269, GWHGAORA038297, GWHGAORA063245, GWHGAORA039218, GWHGAORA041186, GWHGAORA020083, GWHGAORA003334, GWHGAORA039255, GWHGAORA002796, GWHGAORA038481, GWHGAORA009484, GWHGAORA003510, GWHGAORA020065, GWHGAORA004325, GWHGAORA004302, GWHGAORA009485,
GWHGAORA020082

O-type (3):
GWHGAORA029165, GWHGAORA029177, GWHGAORA057287

X-type (2):
GWHGAORA020689, GWHGAORA063611

Atypical (13):
GWHGAORA027380, GWHGAORA004145, GWHGAORA026276, GWHGAORA055811, GWHGAORA041120, GWHGAORA004178, GWHGAORA039119, GWHGAORA064766, GWHGAORA049991, GWHGAORA054633, GWHGAORA054541, GWHGAORA026360, GWHGAORA054623

Y-type (3):
GWHGAORA029977, GWHGAORA030044, GWHGAORA046348

Z-type (5):
GWHGAORA002356, GWHGAORA002416, GWHGAORA014601, GWHGAORA036322, GWHGAORA065130

Nucleoredoxin (12):
GWHGAORA031329 GWHGAORA027817 GWHGAORA027862 GWHGAORA045111 GWHGAORA027863 GWHGAORA027819 GWHGAORA027861 GWHGAORA056285 GWHGAORA021517 GWHGAORA063012 GWHGAORA031308 GWHGAORA045125

Plastidial (6):
GWHGAORA025820, GWHGAORA060905, GWHGAORA025810, GWHGAORA060966, GWHGAORA025445, GWHGAORA061292

MapMan bin: Redox homeostasis > thiol-based redox regulation > thioredoxin activities
Identifier: 10.4.3
Parent bin: Redox homeostasis > thiol-based redox regulation
Child terms with annotated genes: Redox homeostasis > thiol-based redox regulation > thioredoxin activities > F-type thioredoxin (2); Redox homeostasis > thiol-based redox regulation > thioredoxin activities > plastidial thioredoxin (CDSP32) (3); Redox homeostasis > thiol-based redox regulation > thioredoxin activities > H-type thioredoxin (26); Redox homeostasis > thiol-based redox regulation > thioredoxin activities > O-type thioredoxin (3); Redox homeostasis > thiol-based redox regulation > thioredoxin activities > X-type thioredoxin (2); Redox homeostasis > thiol-based redox regulation > thioredoxin activities > atypical thioredoxin (ACHT) (13); Redox homeostasis > thiol-based redox regulation > thioredoxin activities > Y-type thioredoxin (3); Redox homeostasis > thiol-based redox regulation > thioredoxin activities > Z-type thioredoxin (5); Redox homeostasis > thiol-based redox regulation > thioredoxin activities > nucleoredoxin (12); Redox homeostasis > thiol-based redox regulation > thioredoxin activities > plastidial thioredoxin (WCRKC) (6)
